Organism: Brevibacillus invocatus. Proteins placed by automatic annotation (unreviewed entries).

Sub-pathway: CTP from cytidine
Step 1 of 3: uridine/cytidine kinase (EC 2.7.1.48). Genes: udk (EDM52_01695, A0A3M8CMF1)
  uridine + ATP = UMP + ADP + H(+) [RHEA:16825]
  cytidine + ATP = CMP + ADP + H(+) [RHEA:24674]

Pathway: CTP biosynthesis via salvage pathway (pyrimidine metabolism) in Brevibacillus invocatus.
